Protein ubiquitination in Onchocerca ochengi

Class: Protein modification. Proteins placed by automatic annotation (unreviewed entries).

Other members. Genes: NOO_LOCUS77 (A0A182DWQ9), NOO_LOCUS349 (A0A182DXH2), NOO_LOCUS428 (A0A182DXP8), NOO_LOCUS445 (A0A182DXR3), NOO_LOCUS753 (A0A182DYK4), NOO_LOCUS1425 (A0A182E0E9), NOO_LOCUS1469 (A0A182E0J1), NOO_LOCUS2150 (A0A182E2F0), NOO_LOCUS3295 (A0A182E5L4), NOO_LOCUS3351 (A0A182E5R9), NOO_LOCUS3670 (A0A182E6N1), NOO_LOCUS3909 (A0A182E7B8), NOO_LOCUS3942 (A0A182E7E9), NOO_LOCUS4178 (A0A182E827), NOO_LOCUS5342 (A0A182EBA9), NOO_LOCUS5585 (A0A182EBZ5), NOO_LOCUS5852 (A0A182ECQ7), NOO_LOCUS6864 (A0A182EFJ8), NOO_LOCUS7833 (A0A182EIA4), NOO_LOCUS7835 (A0A182EIA6), NOO_LOCUS8265 (A0A182EJI0), NOO_LOCUS9260 (A0A182EMB6), NOO_LOCUS10248 (A0A182EQ38), NOO_LOCUS10786 (A0A182ERL8), NOO_LOCUS12531 (A0A182EWI5), NOO_LOCUS6723 (A0A3P6TJE4), NOO_LOCUS7583 (A0A3P6U621), NOO_LOCUS10232 (A0A3P7JYY2), NOO_LOCUS11953 (A0A3P7K1W0), NOO_LOCUS12862 (A0A3P7K8M2), NOO_LOCUS12154 (A0A3P7KLT6)
